UDP-N-acetyl-alpha-D-glucosamine biosynthesis in Salinigranum rubrum

Class: Nucleotide-sugar biosynthesis. Proteins placed by automatic annotation (unreviewed entries).

Other members. Genes: C2R22_09235 (A0A2I8VIP6)
